CTP biosynthesis via de novo pathway in Sellimonas intestinalis

Class: Pyrimidine metabolism. Proteins placed by automatic annotation (unreviewed entries).

Sub-pathway: UDP from UMP (UMPK route)
Step 1 of 1: UMP kinase (EC 2.7.4.22). Genes: pyrH (DW016_01305, A0A3E3K5R4)
  UMP + ATP = UDP + ADP [RHEA:24400]

Sub-pathway: CTP from UDP
Step 2 of 2: CTP synthase (glutamine hydrolyzing) (EC 6.3.4.2). Genes: pyrG (DW016_14085, A0A3E3JYZ9)
  UTP + L-glutamine + ATP + H2O = CTP + L-glutamate + ADP + phosphate + 2 H(+) [RHEA:26426]
  L-glutamine + H2O = L-glutamate + NH4(+) [RHEA:15889]
  UTP + NH4(+) + ATP = CTP + ADP + phosphate + 2 H(+) [RHEA:16597]
